Organism: Prunus avium
Source: SweetcherryCyc enzyme list, placed on PMN pathways by enzyme name (computationally predicted pathway/genome database)

Reactions in order:
1. chorismate => prephenate (EC 5.4.99.5)
   enzyme: chorismate mutase, encoded by PAV_SC0000890.1_G420.1.MK, PAV_SC0000220.1_G570.1.MK, PAV_SC0001827.1_G340.1.BR, PAV_SC0000484.1_G140.1.MK
2. prephenate + L-glutamate <=> L-arogenate + 2-oxoglutarate (EC 2.6.1.79)
   no enzyme is linked to this step in the database
3. H+ + L-arogenate => CO2 + H2O + L-phenylalanine (EC 4.2.1.91)
   enzyme: arogenate dehydratase, encoded by PAV_SC0000910.1_G230.1.MK, PAV_SC0001189.1_G030.1.MK, PAV_SC0000323.1_G780.1.MK

Genes (7): CM2, PAV_SC0000220.1_G570.1.MK, PAV_SC0001827.1_G340.1.BR, CM1, PAV_SC0000910.1_G230.1.MK, PAV_SC0001189.1_G030.1.MK, PAV_SC0000323.1_G780.1.MK

The pathway described above is: L-phenylalanine biosynthesis II

Identifier: PWY-3462
Pathway class: L-phenylalanine Biosynthesis
Part of: superpathway of L-phenylalanine and L-tyrosine biosynthesis
Evidence in the reference record: computational

Summary (from the reference record of this pathway):
The three aromatic amino acids, tryptophan, tyrosine, and phenylalanine, derived from the common precursor chorismate, are not only constituents of proteins but also precursors of many secondary metabolites found in plants. There are two possible routes to synthesize phenylalanine from the intermediate prephenate: via arogenate by the activity of prephenate aminotransferase or via phenylpyruvate by the activity of prephenate dehydratase. The phenylpyruvate route has been confirmed in many microorganisms including E.coli and yeast. However, compiling evidence suggests that many plants employ the arogenate route. There is so far no evidence for the phenylpyruvate route in plants. Prephenate dehydratase has never been detected in any plants. Yet, the two alternative routes have been reported co-exist in many microorganisms. Arogenate is the branch-point and the immediate precursor for the synthesis of both tyrosine and phenylalanine. Arogenate dehydratase is the key enzyme channeling arogenate towards phenylalanine synthesis. Its activity is strongly feedback inhibited by phenylalanine.
